One subsystem of Gut microbiome atlas model msp_0583, a genome-scale metabolic model of unclassified Fournierella (metagenomic species pangenome msp_0583): 3 reactions.
The model file names no subsystems; reactions are grouped by the subsystem or pathway that their identifiers have in BiGG, VMH, KEGG or MetaCyc, so a group may be only a fragment of its pathway.

1. Acetyl-CoA:orthophosphate acetyltransferase, EC 2.3.1.8
   Phosphate + Acetyl-CoA + H+ ⇌ CoA + Acetylphosphate  (cytosol)

2. ATP:acetate phosphotransferase, EC 2.7.2.1, 2.7.2.15
   ADP + Acetylphosphate → ATP + Acetate + H+  (cytosol)

3. rxn01758
   H2O + NAD + 3-Sulfinoalanine → NADH + H+ + L-Cysteate  (cytosol)

Subsystem: Taurine and hypotaurine metabolism